Thyroid hormone biosynthesis in Electrophorus electricus

Class: Hormone biosynthesis. Proteins placed by automatic annotation (unreviewed entries).

Member: NAD(P)H oxidase (H2O2-forming) (EC 1.6.3.1). Genes: duox (A0A4W4F1A7)
  NADPH + O2 + H(+) = H2O2 + NADP(+) [RHEA:11260]
  NADH + O2 + H(+) = H2O2 + NAD(+) [RHEA:11264]
Member: NAD(P)H oxidase (H2O2-forming) (EC 1.6.3.1). Genes: duox (A0A4W4EYL4)
  NADH + O2 + H(+) = H2O2 + NAD(+) [RHEA:11264]
  NADPH + O2 + H(+) = H2O2 + NADP(+) [RHEA:11260]
